Pentose phosphate pathway in Microsporum canis CBS 113480

Class: Carbohydrate degradation. Proteins placed by automatic annotation (unreviewed entries).

Sub-pathway: D-ribose 5-phosphate from D-ribulose 5-phosphate (non-oxidative stage)
Step 1 of 1: ribose-5-phosphate isomerase (EC 5.3.1.6). Genes: MCYG_02880 (C5FK39)
  aldehydo-D-ribose 5-phosphate = D-ribulose 5-phosphate [RHEA:14657]

Sub-pathway: D-glyceraldehyde 3-phosphate and beta-D-fructose 6-phosphate from D-ribose 5-phosphate and D-xylulose 5-phosphate (non-oxidative stage)
Step 2 of 3: transaldolase (EC 2.2.1.2). Genes: MCYG_02076 (C5FII8)
  D-sedoheptulose 7-phosphate + D-glyceraldehyde 3-phosphate = D-erythrose 4-phosphate + beta-D-fructose 6-phosphate [RHEA:17053]

Sub-pathway: D-ribulose 5-phosphate from D-glucose 6-phosphate (oxidative stage)
Step 1 of 3: glucose-6-phosphate dehydrogenase (NADP(+)) (EC 1.1.1.49); glucose-6-phosphate dehydrogenase [NAD(P)(+)] (EC 1.1.1.363). Genes: MCYG_06118 (C5FTU6)
  D-glucose 6-phosphate + NADP(+) = 6-phospho-D-glucono-1,5-lactone + NADPH + H(+) [RHEA:15841]
Step 2 of 3: 6-phosphogluconolactonase (EC 3.1.1.31). Genes: MCYG_05985 (C5FTG3)
  6-phospho-D-glucono-1,5-lactone + H2O = 6-phospho-D-gluconate + H(+) [RHEA:12556]
Step 3 of 3: phosphogluconate dehydrogenase (NADP(+)-dependent, decarboxylating) (EC 1.1.1.44). Genes: MCYG_08626 (C5G104)
  6-phospho-D-gluconate + NADP(+) = D-ribulose 5-phosphate + CO2 + NADPH [RHEA:10116]

Sub-pathway: D-xylulose 5-phosphate from D-ribulose 5-phosphate (non-oxidative stage)
Step 1 of 1: ribulose-phosphate 3-epimerase (EC 5.1.3.1). Genes: MCYG_07453 (C5FYN6)
  D-ribulose 5-phosphate = D-xylulose 5-phosphate [RHEA:13677]

Not placed at a step:
Other members. Genes: MCYG_04122 (C5FN67)
